Protein homeostasis > autophagy
Gossypium hirsutum, MapMan bin assignment (PLAZA 5.0)

Identifier: 19.3
Parent bin: Protein homeostasis
Child terms with annotated genes: Protein homeostasis > autophagy > initiation complex (19); Protein homeostasis > autophagy > nucleation complexes (27); Protein homeostasis > autophagy > phagophore expansion (91)

Protein homeostasis > autophagy > initiation complex (19):
- Gohir.D13G095000
- Gohir.D12G001500
- Gohir.A11G101900
- Gohir.A12G244300
- Gohir.A11G055100
- Gohir.D11G106500
- Gohir.A04G085400
- Gohir.A13G099000
- Gohir.D04G028700
- Gohir.D04G125000
- Gohir.D12G090200
- Gohir.D04G030000
- Gohir.A05G008100
- Gohir.A12G069100
- Gohir.A12G001700
- Gohir.D05G008900
- Gohir.D04G030400
- Gohir.D12G245200
- Gohir.A05G388000

Protein homeostasis > autophagy > nucleation complexes (27):
Gohir.A01G024400, Gohir.A01G161800, Gohir.A02G021300, Gohir.A02G036400, Gohir.A02G075400, Gohir.A05G026300, Gohir.A05G268300, Gohir.A08G125600, Gohir.A09G205700, Gohir.A09G223700, Gohir.A10G113500, Gohir.D01G022400, Gohir.D01G149200, Gohir.D02G025500, Gohir.D02G025833, Gohir.D02G025900, Gohir.D02G026860, Gohir.D02G027400, Gohir.D02G027800, Gohir.D02G043000, Gohir.D02G082500, Gohir.D05G027800, Gohir.D05G269900, Gohir.D08G146500, Gohir.D09G199300,
Gohir.D09G225700, Gohir.D10G153900

Protein homeostasis > autophagy > phagophore expansion (91):
Gohir.A01G074300, Gohir.A02G057500, Gohir.A03G008800, Gohir.A03G056900, Gohir.A03G116000, Gohir.A03G189900, Gohir.A04G038800, Gohir.A05G155800, Gohir.A05G170800, Gohir.A05G276900, Gohir.A05G345900, Gohir.A05G405800, Gohir.A07G143900, Gohir.A07G148000, Gohir.A07G195600, Gohir.A08G030300, Gohir.A08G060000, Gohir.A08G117400, Gohir.A08G136700, Gohir.A08G137866, Gohir.A08G189300, Gohir.A09G068800, Gohir.A09G193001, Gohir.A09G195900, Gohir.A09G244600,
Gohir.A10G012500, Gohir.A10G031400, Gohir.A10G153900, Gohir.A10G238200, Gohir.A11G040300, Gohir.A11G089800, Gohir.A11G106500, Gohir.A11G115800, Gohir.A11G129900, Gohir.A11G169800, Gohir.A11G261000, Gohir.A11G280400, Gohir.A11G287000, Gohir.A12G002200, Gohir.A12G007200, Gohir.A12G010000, Gohir.A12G157700, Gohir.A12G225400, Gohir.A13G108600, Gohir.A13G172700, Gohir.D01G060800, Gohir.D02G063300, Gohir.D02G139100, Gohir.D02G210500, Gohir.D03G106700,
Gohir.D03G162100, Gohir.D04G009800, Gohir.D04G087400, Gohir.D05G158500, Gohir.D05G173800, Gohir.D05G278600, Gohir.D05G344300, Gohir.D06G136800, Gohir.D07G149800, Gohir.D07G154200, Gohir.D07G202200, Gohir.D08G041200, Gohir.D08G069200, Gohir.D08G157400, Gohir.D08G159150, Gohir.D08G207800, Gohir.D09G068600, Gohir.D09G187200, Gohir.D09G190500, Gohir.D09G245500, Gohir.D10G012000, Gohir.D10G032200, Gohir.D10G112200, Gohir.D10G250100, Gohir.D11G043500,
Gohir.D11G094100, Gohir.D11G111400, Gohir.D11G120700, Gohir.D11G135600, Gohir.D11G176000, Gohir.D11G271300, Gohir.D11G290700, Gohir.D11G306100, Gohir.D12G001900, Gohir.D12G006600, Gohir.D12G010100, Gohir.D12G160600, Gohir.D12G228000, Gohir.D13G088900, Gohir.D13G111500, Gohir.D13G178500
